Pathway: Hedgehog signaling pathway - fly - Thunnus thynnus (Atlantic bluefin tuna)
KEGG pathway tty04341
Organism: Thunnus thynnus (Atlantic bluefin tuna) (Eukaryotes > Animals > Fishes > other Teleostei)
Genes are placed on KEGG's reference pathway by orthology. The organism may not use every step.
Class: Environmental Information Processing > Signal transduction

Interactions and regulation (reference wiring, genes placed by orthology):
- Key: -> activation, -| inhibition, => induced expression, =| repressed expression, --- binding, -+- dissociation, ..> indirect effect, -/- lost interaction, ... state change.
- ptch1 -| smo
- smurf2/smurf1/137175580 [SMURF] -> ptch1
- stk36 -| sufu
- grk5 group (grk5, grk4, grk5l, grk6) -> smo (phosphorylation)
- prkacaa group (prkacaa, prkacab, prkacba, prkacbb) -> smo (phosphorylation)
- csnk1a1 group (csnk1a1, csnk1g1, csnk1g2b, csnk1e, 137193624 [CSNK1G], 137201347 [CSNK1E]) -> smo (phosphorylation)

Genes:
- gsk3ba (137192809): glycogen synthase kinase 3 beta [K03083; EC 2.7.11.26]
- skp1 (137195895): (RefSeq) S-phase kinase-associated protein 1 [K03094]
- 137173598: cullin 1 [K03347]
- 137189389: F-box and WD-40 domain protein 1/11 [K03362]
- rbx1 (137201057): E3 ubiquitin-protein ligase RBX1 [K03868; EC 2.3.2.32]
- cul3b (137185951): cullin 3 [K03869]
- 137194133: cullin 3 [K03869]
- prkacaa (137167878): protein kinase A [K04345; EC 2.7.11.11]
- prkacab (137176794): protein kinase A [K04345; EC 2.7.11.11]
- prkacba (137187715): protein kinase A [K04345; EC 2.7.11.11]
- prkacbb (137194274): protein kinase A [K04345; EC 2.7.11.11]
- bmp4 (137199831): (RefSeq) bone morphogenetic protein 4 [K04662]
- smurf2 (137168450): (RefSeq) E3 ubiquitin-protein ligase SMURF2 isoform X1 [K04678; EC 2.3.2.26]
- smurf1 (137168543): (RefSeq) E3 ubiquitin-protein ligase SMURF1 isoform X1 [K04678; EC 2.3.2.26]
- 137175580: E3 ubiquitin-protein ligase SMURF2-like isoform X1 [K04678; EC 2.3.2.26]
- ptch1 (137198729): patched 1 [K06225]
- smo (137176244): smoothened [K06226]
- stk36 (137195481): fused [K06228; EC 2.7.11.1]
- sufu (137197000): suppressor of fused [K06229]
- grk5 (137171141): G protein-coupled receptor kinase [K08291; EC 2.7.11.16]
- grk4 (137179450): G protein-coupled receptor kinase [K08291; EC 2.7.11.16]
- grk5l (137193953): G protein-coupled receptor kinase [K08291; EC 2.7.11.16]
- grk6 (137196081): G protein-coupled receptor kinase [K08291; EC 2.7.11.16]
- csnk1a1 (137188870): casein kinase 1, alpha [K08957; EC 2.7.11.1]
- csnk1g1 (137174459): casein kinase 1, gamma [K08958; EC 2.7.11.1]
- csnk1g2b (137187547): casein kinase 1, gamma [K08958; EC 2.7.11.1]
- 137193624: casein kinase 1, gamma [K08958; EC 2.7.11.1]
- csnk1e (137172323): casein kinase 1, epsilon [K08960; EC 2.7.11.1]
- 137201347: casein kinase 1, epsilon [K08960; EC 2.7.11.1]
- en2a (137173367): homeobox protein engrailed [K09319]
- en1b (137177158): homeobox protein engrailed [K09319]
- en1a (137192269): homeobox protein engrailed [K09319]
- 137193370: homeobox protein engrailed [K09319]
- 137171928: speckle-type POZ protein [K10523]
- spopla (137192468): speckle-type POZ protein [K10523]
- spop (137201454): speckle-type POZ protein [K10523]
- disp1 (137168827): protein dispatched 1 [K24680]
